Gluconeogenesis in Chryseobacterium pennae

Class: Carbohydrate biosynthesis. Proteins placed by automatic annotation (unreviewed entries).

Member: glucose-6-phosphate isomerase (EC 5.3.1.9). Genes: pgi (DRF65_06120, A0A3D9CBI1)
  alpha-D-glucose 6-phosphate = beta-D-fructose 6-phosphate [RHEA:11816]
Member: triose-phosphate isomerase (EC 5.3.1.1). Genes: tpiA (DRF65_19820, A0A3D9C5D4)
  D-glyceraldehyde 3-phosphate = dihydroxyacetone phosphate [RHEA:18585]
Member: phosphoenolpyruvate carboxykinase (ATP) (EC 4.1.1.49). Genes: pckA (DRF65_20910, A0A3D9C421), pckA (DRF65_00645, A0A3D9CEC5)
  oxaloacetate + ATP = phosphoenolpyruvate + ADP + CO2 [RHEA:18617]
